A KEGG organism pathway
Organism: Streptococcus equi subsp. zooepidemicus H70 (Prokaryotes > Bacteria > Bacilli > Streptococcus)
The steps and any description are KEGG's general ones. This genome's genes are matched to them by orthology.

[Reaction sequence 1]
Step 1: Acetyl-[acyl-carrier protein] + Malonyl-[acyl-carrier protein] => Acetoacetyl-[acp]. Acetyl-[acyl-carrier protein] + Malonyl-[acyl-carrier protein] <=> Acetoacetyl-[acp] + CO2 + Acyl-carrier protein (R04355, EC 2.3.1.179). Catalysed by 3-oxoacyl-[acyl-carrier-protein] synthase II: SZO_15690.
Step 2: Acetoacetyl-[acp] <=> (3R)-3-Hydroxybutanoyl-[acyl-carrier protein]. (3R)-3-Hydroxybutanoyl-[acyl-carrier protein] + NADP+ <=> Acetoacetyl-[acp] + NADPH + H+ (R04533, EC 1.1.1.100). Catalysed by 3-oxoacyl-[acyl-carrier protein] reductase: SZO_04740, SZO_15700.
Step 3: (3R)-3-Hydroxybutanoyl-[acyl-carrier protein] <=> But-2-enoyl-[acyl-carrier protein]. (3R)-3-Hydroxybutanoyl-[acyl-carrier protein] <=> But-2-enoyl-[acyl-carrier protein] + H2O (R04428, EC 4.2.1.59). Catalysed by 3-hydroxyacyl-[acyl-carrier-protein] dehydratase: SZO_15670.
Step 4: But-2-enoyl-[acyl-carrier protein] <=> Butyryl-[acp]. Butyryl-[acp] + NAD+ <=> But-2-enoyl-[acyl-carrier protein] + NADH + H+ (R04429, EC 1.3.1.9). Catalysed by enoyl-[acyl-carrier protein] reductase II: SZO_15720.
Step 5: Butyryl-[acp] + Malonyl-[acyl-carrier protein] => 3-Oxohexanoyl-[acp]. Butyryl-[acp] + Malonyl-[acyl-carrier protein] <=> 3-Oxohexanoyl-[acp] + CO2 + Acyl-carrier protein (R04952, EC 2.3.1.179). Catalysed by 3-oxoacyl-[acyl-carrier-protein] synthase II: SZO_15690.
Step 6: 3-Oxohexanoyl-[acp] <=> (3R)-3-Hydroxyhexanoyl-[acyl-carrier protein]. (3R)-3-Hydroxyhexanoyl-[acyl-carrier protein] + NADP+ <=> 3-Oxohexanoyl-[acp] + NADPH + H+ (R04953, EC 1.1.1.100). Catalysed by 3-oxoacyl-[acyl-carrier protein] reductase: SZO_04740, SZO_15700.
Step 7: (3R)-3-Hydroxyhexanoyl-[acyl-carrier protein] <=> trans-Hex-2-enoyl-[acp]. (3R)-3-Hydroxyhexanoyl-[acyl-carrier protein] <=> trans-Hex-2-enoyl-[acp] + H2O (R04954, EC 4.2.1.59). Catalysed by 3-hydroxyacyl-[acyl-carrier-protein] dehydratase: SZO_15670.
Step 8: trans-Hex-2-enoyl-[acp] <=> Hexanoyl-[acp]. Hexanoyl-[acp] + NAD+ <=> trans-Hex-2-enoyl-[acp] + NADH + H+ (R04955, EC 1.3.1.9). Catalysed by enoyl-[acyl-carrier protein] reductase II: SZO_15720.
Step 9: Hexanoyl-[acp] + Malonyl-[acyl-carrier protein] => 3-Oxooctanoyl-[acp]. Hexanoyl-[acp] + Malonyl-[acyl-carrier protein] <=> 3-Oxooctanoyl-[acp] + CO2 + Acyl-carrier protein (R04957, EC 2.3.1.179). Catalysed by 3-oxoacyl-[acyl-carrier-protein] synthase II: SZO_15690.
Step 10: 3-Oxooctanoyl-[acp] <=> (3R)-3-Hydroxyoctanoyl-[acyl-carrier protein]. (3R)-3-Hydroxyoctanoyl-[acyl-carrier protein] + NADP+ <=> 3-Oxooctanoyl-[acp] + NADPH + H+ (R04536, EC 1.1.1.100). Catalysed by 3-oxoacyl-[acyl-carrier protein] reductase: SZO_04740, SZO_15700.
Step 11: (3R)-3-Hydroxyoctanoyl-[acyl-carrier protein] <=> trans-Oct-2-enoyl-[acp]. (3R)-3-Hydroxyoctanoyl-[acyl-carrier protein] <=> trans-Oct-2-enoyl-[acp] + H2O (R04537, EC 4.2.1.59). Catalysed by 3-hydroxyacyl-[acyl-carrier-protein] dehydratase: SZO_15670.
Step 12: trans-Oct-2-enoyl-[acp] <=> Octanoyl-[acp]. Octanoyl-[acp] + NAD+ <=> trans-Oct-2-enoyl-[acp] + NADH + H+ (R04958, EC 1.3.1.9). Catalysed by enoyl-[acyl-carrier protein] reductase II: SZO_15720.
Step 13: Octanoyl-[acp] + Malonyl-[acyl-carrier protein] => 3-Oxodecanoyl-[acp]. Octanoyl-[acp] + Malonyl-[acyl-carrier protein] <=> 3-Oxodecanoyl-[acp] + CO2 + Acyl-carrier protein (R04960, EC 2.3.1.179). Catalysed by 3-oxoacyl-[acyl-carrier-protein] synthase II: SZO_15690.
Step 14: 3-Oxodecanoyl-[acp] <=> (3R)-3-Hydroxydecanoyl-[acyl-carrier protein]. (3R)-3-Hydroxydecanoyl-[acyl-carrier protein] + NADP+ <=> 3-Oxodecanoyl-[acp] + NADPH (R04534, EC 1.1.1.100). Catalysed by 3-oxoacyl-[acyl-carrier protein] reductase: SZO_04740, SZO_15700.
Step 15: (3R)-3-Hydroxydecanoyl-[acyl-carrier protein] <=> trans-Dec-2-enoyl-[acp]. (3R)-3-Hydroxydecanoyl-[acyl-carrier protein] <=> trans-Dec-2-enoyl-[acp] + H2O (R04535, EC 4.2.1.59). Catalysed by 3-hydroxyacyl-[acyl-carrier-protein] dehydratase: SZO_15670.
Step 16: trans-Dec-2-enoyl-[acp] <=> Decanoyl-[acp]. Decanoyl-[acp] + NAD+ <=> trans-Dec-2-enoyl-[acp] + NADH + H+ (R04961, EC 1.3.1.9). Catalysed by enoyl-[acyl-carrier protein] reductase II: SZO_15720.
Step 17: Decanoyl-[acp] + Malonyl-[acyl-carrier protein] => 3-Oxododecanoyl-[acp]. Decanoyl-[acp] + Malonyl-[acyl-carrier protein] <=> 3-Oxododecanoyl-[acp] + CO2 + Acyl-carrier protein (R04963, EC 2.3.1.179). Catalysed by 3-oxoacyl-[acyl-carrier-protein] synthase II: SZO_15690.
Step 18: 3-Oxododecanoyl-[acp] <=> (3R)-3-Hydroxydodecanoyl-[acyl-carrier protein]. (3R)-3-Hydroxydodecanoyl-[acyl-carrier protein] + NADP+ <=> 3-Oxododecanoyl-[acp] + NADPH + H+ (R04964, EC 1.1.1.100). Catalysed by 3-oxoacyl-[acyl-carrier protein] reductase: SZO_04740, SZO_15700.
Step 19: (3R)-3-Hydroxydodecanoyl-[acyl-carrier protein] <=> trans-Dodec-2-enoyl-[acp]. (3R)-3-Hydroxydodecanoyl-[acyl-carrier protein] <=> trans-Dodec-2-enoyl-[acp] + H2O (R04965, EC 4.2.1.59). Catalysed by 3-hydroxyacyl-[acyl-carrier-protein] dehydratase: SZO_15670.
Step 20: trans-Dodec-2-enoyl-[acp] <=> Dodecanoyl-[acyl-carrier protein]. Dodecanoyl-[acyl-carrier protein] + NAD+ <=> trans-Dodec-2-enoyl-[acp] + NADH + H+ (R04724, EC 1.3.1.9). Catalysed by enoyl-[acyl-carrier protein] reductase II: SZO_15720.
Step 21: Dodecanoyl-[acyl-carrier protein] + Malonyl-[acyl-carrier protein] => 3-Oxotetradecanoyl-[acp]. Dodecanoyl-[acyl-carrier protein] + Malonyl-[acyl-carrier protein] <=> 3-Oxotetradecanoyl-[acp] + CO2 + Acyl-carrier protein (R04726, EC 2.3.1.179). Catalysed by 3-oxoacyl-[acyl-carrier-protein] synthase II: SZO_15690.
Step 22: 3-Oxotetradecanoyl-[acp] <=> (3R)-3-Hydroxytetradecanoyl-[acyl-carrier protein]. (3R)-3-Hydroxytetradecanoyl-[acyl-carrier protein] + NADP+ <=> 3-Oxotetradecanoyl-[acp] + NADPH + H+ (R04566, EC 1.1.1.100). Catalysed by 3-oxoacyl-[acyl-carrier protein] reductase: SZO_04740, SZO_15700.
Step 23: (3R)-3-Hydroxytetradecanoyl-[acyl-carrier protein] <=> trans-Tetradec-2-enoyl-[acp]. (3R)-3-Hydroxytetradecanoyl-[acyl-carrier protein] <=> trans-Tetradec-2-enoyl-[acp] + H2O (R04568, EC 4.2.1.59). Catalysed by 3-hydroxyacyl-[acyl-carrier-protein] dehydratase: SZO_15670.
Step 24: trans-Tetradec-2-enoyl-[acp] <=> Tetradecanoyl-[acp]. Tetradecanoyl-[acp] + NAD+ <=> trans-Tetradec-2-enoyl-[acp] + NADH + H+ (R04966, EC 1.3.1.9). Catalysed by enoyl-[acyl-carrier protein] reductase II: SZO_15720.
Step 25: Tetradecanoyl-[acp] + Malonyl-[acyl-carrier protein] => 3-Oxohexadecanoyl-[acp]. Tetradecanoyl-[acp] + Malonyl-[acyl-carrier protein] <=> 3-Oxohexadecanoyl-[acp] + CO2 + Acyl-carrier protein (R04968, EC 2.3.1.179). Catalysed by 3-oxoacyl-[acyl-carrier-protein] synthase II: SZO_15690.
Step 26: 3-Oxohexadecanoyl-[acp] <=> (3R)-3-Hydroxypalmitoyl-[acyl-carrier protein]. (3R)-3-Hydroxypalmitoyl-[acyl-carrier protein] + NADP+ <=> 3-Oxohexadecanoyl-[acp] + NADPH + H+ (R04543, EC 1.1.1.100). Catalysed by 3-oxoacyl-[acyl-carrier protein] reductase: SZO_04740, SZO_15700.
Step 27: (3R)-3-Hydroxypalmitoyl-[acyl-carrier protein] <=> trans-Hexadec-2-enoyl-[acp]. (3R)-3-Hydroxypalmitoyl-[acyl-carrier protein] <=> trans-Hexadec-2-enoyl-[acp] + H2O (R04544, EC 4.2.1.59). Catalysed by 3-hydroxyacyl-[acyl-carrier-protein] dehydratase: SZO_15670.
Step 28: trans-Hexadec-2-enoyl-[acp] <=> Hexadecanoyl-[acp]. Hexadecanoyl-[acp] + NAD+ <=> trans-Hexadec-2-enoyl-[acp] + NADH + H+ (R04969, EC 1.3.1.9). Catalysed by enoyl-[acyl-carrier protein] reductase II: SZO_15720.

[Reaction sequence 2 (genes listed for only part of it)]
Step 1: Acetyl-CoA <=> Malonyl-CoA. ATP + Acetyl-CoA + HCO3- <=> ADP + Orthophosphate + Malonyl-CoA (R00742, EC 6.4.1.2). Catalysed by acetyl-CoA carboxylase, biotin carboxylase subunit: SZO_15660; acetyl-CoA carboxylase carboxyl transferase subunit alpha: SZO_15640; acetyl-CoA carboxylase carboxyl transferase subunit beta: SZO_15650; acetyl-CoA carboxylase biotin carboxyl carrier protein: SZO_15680.
Step 2: Malonyl-CoA => Malonyl-[acyl-carrier protein]. Malonyl-CoA + Acyl-carrier protein <=> CoA + Malonyl-[acyl-carrier protein] (R01626, EC 2.3.1.39). Catalysed by [acyl-carrier-protein] S-malonyltransferase: SZO_15710.
Step 3: From the substrate of step 1: Acetyl-CoA => Acetyl-[acyl-carrier protein]. Reaction R01624. No gene is listed for this step.
Step 4: Acetyl-[acyl-carrier protein] + Malonyl-[acyl-carrier protein] => Acetoacetyl-[acp]. Reaction R04355 (SZO_15690), as in step 1 of reaction sequence 1.
- Alternative to steps 3-4: Acetyl-CoA + Malonyl-[acyl-carrier protein] => Acetoacetyl-[acp]. Acetyl-CoA + Malonyl-[acyl-carrier protein] <=> Acetoacetyl-[acp] + CoA + CO2 (R10707, EC 2.3.1.180). Catalysed by 3-oxoacyl-[acyl-carrier-protein] synthase III: SZO_15740.

[Further reactions]
- Hexadecanoic acid => Palmitoyl-CoA. ATP + Hexadecanoic acid + CoA <=> AMP + Palmitoyl-CoA + Diphosphate (R01280, EC 6.2.1.3). Catalysed by long-chain-fatty-acid---CoA ligase: SZO_05720.
- Acyl-[acyl-carrier protein] + Malonyl-[acyl-carrier protein] => 3-Oxoacyl-[acyl-carrier protein]. Acyl-[acyl-carrier protein] + Malonyl-[acyl-carrier protein] <=> 3-Oxoacyl-[acyl-carrier protein] + CO2 + Acyl-carrier protein (R02768, EC 2.3.1.179). Catalysed by 3-oxoacyl-[acyl-carrier-protein] synthase II: SZO_15690.
- 3-Oxoacyl-[acyl-carrier protein] <=> (3R)-3-Hydroxyacyl-[acyl-carrier protein]. (3R)-3-Hydroxyacyl-[acyl-carrier protein] + NADP+ <=> 3-Oxoacyl-[acyl-carrier protein] + NADPH + H+ (R02767, EC 1.1.1.100). Catalysed by 3-oxoacyl-[acyl-carrier protein] reductase: SZO_04740, SZO_15700.
- (3R)-3-Hydroxyacyl-[acyl-carrier protein] <=> trans-2,3-Dehydroacyl-[acyl-carrier protein]. (3R)-3-Hydroxyacyl-[acyl-carrier protein] <=> trans-2,3-Dehydroacyl-[acyl-carrier protein] + H2O (R10208, EC 4.2.1.59). Catalysed by 3-hydroxyacyl-[acyl-carrier-protein] dehydratase: SZO_15670.
- trans-2,3-Dehydroacyl-[acyl-carrier protein] <=> Acyl-[acyl-carrier protein]. Acyl-[acyl-carrier protein] + NAD+ <=> trans-2,3-Dehydroacyl-[acyl-carrier protein] + NADH + H+ (R01403, EC 1.3.1.9). Catalysed by enoyl-[acyl-carrier protein] reductase II: SZO_15720.
- Hexadecanoyl-[acp] + Malonyl-[acyl-carrier protein] => 3-Oxostearoyl-[acp]. Hexadecanoyl-[acp] + Malonyl-[acyl-carrier protein] <=> 3-Oxostearoyl-[acp] + Acyl-carrier protein + CO2 (R07762, EC 2.3.1.179). Catalysed by 3-oxoacyl-[acyl-carrier-protein] synthase II: SZO_15690.
- 3-Oxostearoyl-[acp] <=> (3R)-3-Hydroxyoctadecanoyl-[acyl-carrier protein]. 3-Oxostearoyl-[acp] + NADPH + H+ <=> (3R)-3-Hydroxyoctadecanoyl-[acyl-carrier protein] + NADP+ (R07763, EC 1.1.1.100). Catalysed by 3-oxoacyl-[acyl-carrier protein] reductase: SZO_04740, SZO_15700.
- (3R)-3-Hydroxyoctadecanoyl-[acyl-carrier protein] <=> (2E)-Octadecenoyl-[acp]. (3R)-3-Hydroxyoctadecanoyl-[acyl-carrier protein] <=> (2E)-Octadecenoyl-[acp] + H2O (R07764, EC 2.3.1.-, 4.2.1.-). Catalysed by 3-hydroxyacyl-[acyl-carrier-protein] dehydratase: SZO_15670.
- (2E)-Octadecenoyl-[acp] <=> Octadecanoyl-[acyl-carrier protein]. (2E)-Octadecenoyl-[acp] + NADH + H+ <=> Octadecanoyl-[acyl-carrier protein] + NAD+ (R07765, EC 1.3.1.9). Catalysed by enoyl-[acyl-carrier protein] reductase II: SZO_15720.
- trans-Dec-2-enoyl-[acp] <=> cis-Dec-3-enoyl-[acp] (R07639, EC 5.3.3.14). Catalysed by trans-2-decenoyl-[acyl-carrier protein] isomerase: SZO_15760.
- Long-chain fatty acid => Long-chain acyl-CoA. ATP + Long-chain fatty acid + CoA <=> AMP + Diphosphate + Long-chain acyl-CoA (R00390, EC 6.2.1.3). Catalysed by long-chain-fatty-acid---CoA ligase: SZO_05720.

[Other genes on the map]
- SZO_00240: putative acyl carrier protein [K02078]
- SZO_15730: acyl carrier protein (ACP) [K02078]

This pathway is Fatty acid biosynthesis - Streptococcus equi subsp. zooepidemicus H70.
KEGG pathway seq00061
Class: Metabolism > Lipid metabolism

[Modules complete in this genome]
- beta-Oxidation, acyl-CoA synthesis (M00086)
- Fatty acid biosynthesis, initiation (M00082)
- Fatty acid biosynthesis, elongation (M00083)
